Histidine biosynthesis in Halobiforma lacisalsi AJ5

Genome GCF_000226975.2 (Euryarchaeota); 10 of 11 orthologous groups present.

- PrsA, Phosphoribosylpyrophosphate synthetase (COG0462; EC 2.7.6.1): CHINAEXTREME_RS05455 (WP_007141470.1, 287 aa)
- HisG, ATP phosphoribosyltransferase (COG0040; EC 2.4.2.17): CHINAEXTREME_RS05235 (WP_007141425.1, 287 aa)
- HisI2, Phosphoribosyl-ATP pyrophosphohydrolase (COG0140; EC 3.6.1.31): CHINAEXTREME_RS06895 (WP_007140282.1, 94 aa)
- HisI1, Phosphoribosyl-AMP cyclohydrolase (COG0139; EC 3.5.4.19): CHINAEXTREME_RS05490 (WP_007141477.1, 126 aa)
- HisA, Phosphoribosylformimino-5-aminoimidazole carboxamide ribonucleotide (ProFAR) isomerase (COG0106; EC 5.3.1.16): CHINAEXTREME_RS05345 (WP_007141446.1, 260 aa)
- HisF, Imidazole glycerol-phosphate, synthase subunit (COG0107; EC 4.3.2.10): CHINAEXTREME_RS15175 (WP_007142628.1, 271 aa)
- HisH, Imidazole glycerol-phosphate synthase, glutamine amidotransferase subunit (COG0118; EC 4.3.2.10): CHINAEXTREME_RS07390 (WP_007140189.1, 220 aa)
- HisB2, Imidazole glycerol-phosphate dehydratase (COG0131; EC 4.2.1.19): CHINAEXTREME_RS05570 (WP_029601405.1, 197 aa)
- HIS2, Histidinol phosphatase, PHP family (COG1387; EC 3.1.3.15): CHINAEXTREME_RS10165 (WP_007143435.1, 583 aa), CHINAEXTREME_RS18245 (WP_007140801.1, 258 aa)
- HisD, Histidinol dehydrogenase (COG0141; EC 1.1.1.23): CHINAEXTREME_RS14755 (WP_007142998.1, 426 aa)
Not found in this genome: HisB1/GmhB (COG0241)
